# minor CHO metabolism > others;RNA

Organism: Chlamydomonas reinhardtii
Source: MapMan bin assignment (MapMan 3, JGI v5.5)

minor CHO metabolism > others;RNA > processing (2):
CHLRE_06g254150v5 CHLRE_06g278175v5

Parent bin: minor CHO metabolism
Child terms with annotated genes: minor CHO metabolism > others;RNA > processing (2)
